1-deoxy-D-xylulose 5-phosphate biosynthesis in Anaeroplasma bactoclasticum

Class: Metabolic intermediate biosynthesis. Proteins placed by automatic annotation (unreviewed entries).

Other members. Genes: EI71_01911 (A0A397QUP8)
